Organism: Hazenella coriacea. Proteins placed by automatic annotation (unreviewed entries).

Member: tRNA (guanine(46)-N(7))-methyltransferase (EC 2.1.1.33). Genes: trmB (EDD58_103477, A0A4R3L6K5)
  guanosine(46) in tRNA + S-adenosyl-L-methionine = N(7)-methylguanosine(46) in tRNA + S-adenosyl-L-homocysteine [RHEA:42708]

Pathway: N(7)-methylguanine-tRNA biosynthesis (trna modification) in Hazenella coriacea.
